Organism: Duganella rivi. Proteins placed by automatic annotation (unreviewed entries).

Sub-pathway: pyridoxine 5'-phosphate from D-erythrose 4-phosphate
Step 3 of 5: phosphoserine transaminase (EC 2.6.1.52). Genes: serC (GTP45_00835, A0A7X4K9Y5)
  O-phospho-L-serine + 2-oxoglutarate = 3-phosphooxypyruvate + L-glutamate [RHEA:14329]
  4-(phosphooxy)-L-threonine + 2-oxoglutarate = (R)-3-hydroxy-2-oxo-4-phosphooxybutanoate + L-glutamate [RHEA:16573]
Step 4 of 5: 4-hydroxythreonine-4-phosphate dehydrogenase (EC 1.1.1.262). Genes: pdxA (GTP45_23425, A0A7X4KE71)
  4-(phosphooxy)-L-threonine + NAD(+) = 3-amino-2-oxopropyl phosphate + CO2 + NADH [RHEA:32275]
Step 5 of 5: pyridoxine 5'-phosphate synthase (EC 2.6.99.2). Genes: pdxJ (GTP45_07465, A0A7X4KAX2)
  3-amino-2-oxopropyl phosphate + 1-deoxy-D-xylulose 5-phosphate = pyridoxine 5'-phosphate + phosphate + 2 H2O + H(+) [RHEA:15265]

Pathway: pyridoxine 5'-phosphate biosynthesis (cofactor biosynthesis) in Duganella rivi.
